Organism: Asanoa ishikariensis. Proteins placed by automatic annotation (unreviewed entries).

Sub-pathway: UDP from UMP (UMPK route)
Step 1 of 1: UMP kinase (EC 2.7.4.22). Genes: pyrH (SAMN05421684_3943, A0A1H3RKP0)
  UMP + ATP = UDP + ADP [RHEA:24400]

Sub-pathway: CTP from UDP
Step 2 of 2: CTP synthase (glutamine hydrolyzing) (EC 6.3.4.2). Genes: pyrG (SAMN05421684_8478, A0A1H3V0I2)
  UTP + L-glutamine + ATP + H2O = CTP + L-glutamate + ADP + phosphate + 2 H(+) [RHEA:26426]
  L-glutamine + H2O = L-glutamate + NH4(+) [RHEA:15889]
  UTP + NH4(+) + ATP = CTP + ADP + phosphate + 2 H(+) [RHEA:16597]

Pathway: CTP biosynthesis via de novo pathway (pyrimidine metabolism) in Asanoa ishikariensis.
